Path2Models BMID000000141011: Reactions with no subsystem
Organism: Nasonia vitripennis
17 reactions and 26 genes.

reaction | equation | compartment | EC | gene rule | PMID
MNXR15262_i: R03157 | CoA + ATP + 3-hydroxypropanoate <-> 3-hydroxypropanoyl-CoA(4-) + ADP + phosphate | intracellular | 3.1.2.4, 6.2.1.- | Hibch | -
MNXR14970_i: 3'-Phosphoadenylylsulfate:chondroitin 4'-sulfotransferase | 3'-phosphoadenosine-5'-phosphosulfate + Chondroitin <-> Chondroitin 4-sulfate + adenosine 3',5'-bisphosphate | intracellular | 2.8.2.5 | LOC100119726 | -
MNXR48459_i: 3-methyl-2-oxobutanoate:[dihydrolipoyllysine-residue (2-methylpropanoyl)transferase] lipoyllysine 2-oxidoreductase (decarboxylating, acceptor-2-methylpropanoylating) | H(+) + 3-methyl-2-oxobutanoate + Enzyme N6-(lipoyl)lysine <-> CO(2) + [Dihydrolipoyllysine-residue (2-methylpropanoyl)transferase] S-(2-methylpropanoyl)dihydrolipoyllysine | intracellular | 1.2.4.4 | LOC100116926 or BckdhB or LOC100123532 | -
MNXR48658_i: (S)-3-Methyl-2-oxopentanoate:[dihydrolipoyllysine-residue (2-methylpropanoyl)transferase] lipoyllysine 2-oxidoreductase (decarboxylating, acceptor-2-methylpropanoylating) | H(+) + (S)-3-methyl-2-oxovalerate + Enzyme N6-(lipoyl)lysine <-> CO(2) + [Dihydrolipoyllysine-residue (2-methylpropanoyl)transferase] S-(2-methylbutanoyl)dihydrolipoyllysine | intracellular | 1.2.4.4 | LOC100116926 or BckdhB or LOC100123532 | -
MNXR48460_i: 4-methyl-2-oxopentanoate:[dihydrolipoyllysine-residue (2-methylpropanoyl)transferase] lipoyllysine 2-oxidoreductase (decarboxylating, acceptor-2-methylpropanoylating) | H(+) + 4-methyl-2-oxopentanoate + Enzyme N6-(lipoyl)lysine <-> CO(2) + [Dihydrolipoyllysine-residue (2-methylpropanoyl)transferase] S-(3-methylbutanoyl)dihydrolipoyllysine | intracellular | 1.2.4.4 | LOC100116926 or BckdhB or LOC100123532 | -
MNXR4132_i: pyruvate:NAD+ 2-oxidoreductase (CoA-acetylating) | CoA + pyruvate + NAD(+) <-> NADH(2-) + CO(2) + acetyl-CoA(4-) | intracellular | 1.2.1.-, 1.2.1.51, 1.2.4.1, 1.8.1.4, 2.3.1.12 | LOC100118709 or LOC100120848 or Pdhb or LOC100121105 or muc | -
MNXR48676_i: Acetyl-CoA:carbon-dioxide ligase (ADP-forming) | acetyl-CoA(4-) + Carboxybiotin-carboxyl-carrier protein <-> malonyl-CoA(5-) + Holo-[carboxylase] | intracellular | 6.4.1.2 | ACC | -
MNXR48675_i: biotin-carboxyl-carrier-protein:carbon-dioxide ligase (ADP-forming) | ATP + bicarbonate + Holo-[carboxylase] <-> Carboxybiotin-carboxyl-carrier protein + ADP + phosphate | intracellular | 6.3.4.14 | ACC | -
MNXR595_i: 2-Oxoglutarate dehydrogenase complex | CoA + 2-oxoglutarate + NAD(+) <-> NADH(2-) + CO(2) + succinyl-CoA(5-) | intracellular | 1.2.1.52, 1.2.4.2, 1.8.1.4, 2.3.1.61 | LOC100118709 or LOC100120735 or Nc73EF | -
MNXR48458_i: 2-oxoglutarate:[dihydrolipoyllysine-residue succinyltransferase]-lipoyllysine 2-oxidoreductase (decarboxylating, acceptor-succinylating) | 2 H(+) + 2-oxoglutarate + Enzyme N6-(lipoyl)lysine <-> CO(2) + [Dihydrolipoyllysine-residue succinyltransferase] S-succinyldihydrolipoyllysine | intracellular | 1.2.4.2 | LOC100118709 or LOC100120735 or Nc73EF | -
MNXR15070_i: Lactaldehyde:NAD+ 1-oxidoreductase | H(+) + NADH(2-) + methylglyoxal <-> lactaldehyde + NAD(+) | intracellular | 1.1.1.21 | LOC100120500 or LOC100120526 | -
MNXR15079_i: Propane-1,2-diol:NAD+ 1-oxidoreductase | H(+) + lactaldehyde + NADPH <-> propane-1,2-diol + NADP(+) | intracellular | 1.1.1.21 | LOC100120500 or LOC100120526 | -
MNXR15207_i: 2-Propyn-1-al:NAD+ oxidoreductase | H2O + prop-2-ynal + NAD(+) <-> 2 H(+) + NADH(2-) + propynoate | intracellular | 1.2.1.3 | LOC100119754 or Aldh or Aldh7A1 | -
MNXR30608_i: citrate hydroxymutase | isocitrate(3-) <-> citrate | intracellular | 4.2.1.3 | LOC100124130 | -
MNXR4427_i: methanol:hydrogen-peroxide oxidoreductase | 2 H2O + formaldehyde <-> methanol + hydrogen peroxide | intracellular | 1.11.1.21, 1.11.1.6, 1.11.1.7 | LOC100116838 or Cat or Prx6a | -
MNXR56677_i: succinate:acceptor oxidoreductase | AH2 + fumarate(2-) <-> succinate(2-) + an oxidized electron acceptor | intracellular | 1.3.99.1 | SdhD or SdhC or SdhB or SdhA | -
BIOMASS_REACTION | glycine + L-tyrosine zwitterion + L-aspartate(1-) + L-lysinium(1+) + L-threonine zwitterion + L-isoleucine zwitterion + L-leucine zwitterion + L-valine zwitterion + L-argininium(1+) + L-asparagine zwitterion + glutamate(1-) + L-glutamine zwitterion + L-proline + L-histidine zwitterion + L-alanine zwitterion + L-serine + L-cysteine zwitterion + L-methionine zwitterion + L-phenylalanine + L-tryptophan zwitterion + AMP + GMP(3-) + CMP + UMP(2-) + dAMP + dGMP(2-) + dCMP(2-) + dTMP + glycogen + ATP -> ADP + phosphate + biomass | biomass | - | - | -

Genes: ACC, LOC100120500, LOC100120526, Hibch, LOC100119754, Aldh, Aldh7A1, LOC100119726, LOC100116926, BckdhB, LOC100123532, LOC100124130, LOC100116838, Cat, Prx6a, LOC100118709, LOC100120848, Pdhb, LOC100121105, muc, LOC100120735, Nc73EF, SdhD, SdhC, SdhB, SdhA